1,4-dihydroxy-2-naphthoate biosynthesis in Murinocardiopsis flavida

Class: Quinol/quinone metabolism. Proteins placed by automatic annotation (unreviewed entries).

Sub-pathway: 1,4-dihydroxy-2-naphthoate from chorismate
Step 2 of 7: 2-succinyl-5-enolpyruvyl-6-hydroxy-3-cyclohexene-1-carboxylic-acid synthase (EC 2.2.1.9). Genes: menD (CLV63_102243, A0A2P8DSC7)
  isochorismate + 2-oxoglutarate + H(+) = 5-enolpyruvoyl-6-hydroxy-2-succinyl-cyclohex-3-ene-1-carboxylate + CO2 [RHEA:25593]
Step 4 of 7: o-succinylbenzoate synthase (EC 4.2.1.113). Genes: menC (CLV63_102244, A0A2P8DSD1)
  (1R,6R)-6-hydroxy-2-succinyl-cyclohexa-2,4-diene-1-carboxylate = 2-succinylbenzoate + H2O [RHEA:10196]
Step 6 of 7: 1,4-dihydroxy-2-naphthoyl-CoA synthase (EC 4.1.3.36). Genes: menB (CLV63_102245, A0A2P8DSC4)
  2-succinylbenzoyl-CoA + H(+) = 1,4-dihydroxy-2-naphthoyl-CoA + H2O [RHEA:26562]

Not placed at a step:
Other members. Genes: CLV63_1288 (A0A2P8CVE9)
